L-methionine biosynthesis via de novo pathway in Albimonas donghaensis

Class: Amino-acid biosynthesis. Proteins placed by automatic annotation (unreviewed entries).

Sub-pathway: L-homocysteine from O-succinyl-L-homoserine
Step 1 of 1. Genes: metZ (SAMN05444336_10637, A0A1H3CAW7)
  O-succinyl-L-homoserine + hydrogen sulfide = L-homocysteine + succinate [RHEA:27826]

Sub-pathway: L-homoserine from L-aspartate
Step 1 of 3: aspartate kinase (EC 2.7.2.4). Genes: SAMN05444336_107111 (A0A1H3D7J7)
  L-aspartate + ATP = 4-phospho-L-aspartate + ADP [RHEA:23776]
Step 2 of 3: aspartate-semialdehyde dehydrogenase (EC 1.2.1.11). Genes: asd (SAMN05444336_103128, A0A1H2YIT8)
  L-aspartate 4-semialdehyde + phosphate + NADP(+) = 4-phospho-L-aspartate + NADPH + H(+) [RHEA:24284]

Sub-pathway: L-methionine from L-homocysteine (MetH route)
Step 1 of 1: methionine synthase (EC 2.1.1.13). Genes: SAMN05444336_101236 (A0A1H2R529)
  (6S)-5-methyl-5,6,7,8-tetrahydrofolate + L-homocysteine = (6S)-5,6,7,8-tetrahydrofolate + L-methionine [RHEA:11172]

Sub-pathway: O-acetyl-L-homoserine from L-homoserine
Step 1 of 1: homoserine O-acetyltransferase (EC 2.3.1.31). Genes: metAA (SAMN05444336_104239, A0A1H3AMY9)
  L-homoserine + acetyl-CoA = O-acetyl-L-homoserine + CoA [RHEA:13701]

Not placed at a step:
Other members. Genes: SAMN05444336_10996 (A0A1H3E732)
